# Biosynthesis of unsaturated fatty acids - Bosea vaviloviae
KEGG pathway bvv01040
Organism: Bosea vaviloviae (Prokaryotes > Bacteria > Alphaproteobacteria > Allobosea)
Projected from a reference pathway through KEGG orthologs, so not all of it need apply to this organism.
Class: Metabolism > Lipid metabolism

Reactions:
  Palmitoyl-CoA => Hexadecanoic acid. Palmitoyl-CoA + H2O <=> CoA + Hexadecanoic acid (R01274, EC 3.1.2.2, 3.1.2.20, 3.1.2.-). Catalysed by acyl-CoA thioesterase I: BHK69_04460, BHK69_25730, BHK69_23440; acyl-CoA thioesterase II: BHK69_04510; acyl-CoA thioesterase: BHK69_26010.
  Stearoyl-CoA => Oleoyl-CoA. Stearoyl-CoA + 2 Ferrocytochrome b5 + Oxygen + 2 H+ <=> Oleoyl-CoA + 2 Ferricytochrome b5 + 2 H2O (R02222, EC 1.14.19.1). Catalysed by stearoyl-CoA desaturase (Delta-9 desaturase): BHK69_18190.
  Palmitoyl-CoA => Palmitoleoyl-CoA. Palmitoyl-CoA + 2 Ferrocytochrome b5 + Oxygen + 2 H+ <=> Palmitoleoyl-CoA + 2 Ferricytochrome b5 + 2 H2O (R12173, EC 1.14.19.1). Catalysed by stearoyl-CoA desaturase (Delta-9 desaturase): BHK69_18190.
